Pathway: Glycerolipid metabolism - Paraburkholderia edwinii
KEGG pathway pew00561
Organism: Paraburkholderia edwinii (Prokaryotes > Bacteria > Betaproteobacteria > Paraburkholderia)
Derived from the reference map by orthology, which does not show that the pathway is active here.
Class: Metabolism > Lipid metabolism

[Reactions]
* 1-Acyl-sn-glycerol 3-phosphate => Phosphatidate. Phosphatidate + CoA <=> 1-Acyl-sn-glycerol 3-phosphate + Acyl-CoA (R02241, EC 2.3.1.51). Catalysed by 1-acyl-sn-glycerol-3-phosphate acyltransferase: KZJ38_16310, KZJ38_20675.
* Glycerol => sn-Glycerol 3-phosphate. ATP + Glycerol <=> ADP + sn-Glycerol 3-phosphate (R00847, EC 2.7.1.30). Catalysed by glycerol kinase: glpK (KZJ38_20595).
* Acyl phosphate + sn-Glycerol 3-phosphate => 1-Acyl-sn-glycerol 3-phosphate. Acyl phosphate + sn-Glycerol 3-phosphate <=> 1-Acyl-sn-glycerol 3-phosphate + Orthophosphate (R12241, EC 2.3.1.275). Catalysed by acyl phosphate:glycerol-3-phosphate acyltransferase: plsY (KZJ38_19845).
* 1,2-Diacyl-sn-glycerol => Phosphatidate. ATP + 1,2-Diacyl-sn-glycerol <=> ADP + Phosphatidate (R02240, EC 2.7.1.107). Catalysed by diacylglycerol kinase (ATP): KZJ38_25675.
* 1,2-Diacyl-sn-glycerol => 1,2-Diacyl-3-alpha-D-glucosyl-sn-glycerol. UDP-glucose + 1,2-Diacyl-sn-glycerol <=> UDP + 1,2-Diacyl-3-alpha-D-glucosyl-sn-glycerol (R10850, EC 2.4.1.337). Catalysed by 1,2-diacylglycerol 3-alpha-glucosyltransferase/glucuronosyltransferase: KZJ38_08220.
* Glycerone => Glycerone phosphate. Phosphoenolpyruvate + Glycerone <=> Pyruvate + Glycerone phosphate (R01012, EC 2.7.1.121). Catalysed by phosphoenolpyruvate---glycerone phosphotransferase subunit DhaK: dhaK (KZJ38_08795), dhaK (KZJ38_24765), dhaK (KZJ38_32790), KZJ38_35500; phosphoenolpyruvate---glycerone phosphotransferase subunit DhaL: KZJ38_08800, dhaL (KZJ38_24760), dhaL (KZJ38_32795), dhaL (KZJ38_35495).
* D-Glyceraldehyde <=> D-Glycerate. D-Glyceraldehyde + NAD+ + H2O <=> D-Glycerate + NADH + H+ (R01752, EC 1.2.1.3). Catalysed by aldehyde dehydrogenase (NAD+): KZJ38_04940, KZJ38_15370, KZJ38_22610, KZJ38_27330, KZJ38_29635, KZJ38_35100, KZJ38_13200.
* D-Glycerate => 2-Phospho-D-glycerate. D-Glycerate + ATP <=> 2-Phospho-D-glycerate + ADP (R08572, EC 2.7.1.165). Catalysed by glycerate 2-kinase: KZJ38_10415.
* Glycerol <=> D-Glyceraldehyde. Glycerol + NADP+ <=> D-Glyceraldehyde + NADPH + H+ (R01041, EC 1.1.1.2). Catalysed by alcohol dehydrogenase (NADP+): KZJ38_23265.
